# Redox homeostasis > thiol-based redox regulation > thioredoxin reductase activities

Organism: Brassica oleracea
Source: MapMan bin assignment (PLAZA 5.0)

Redox homeostasis > thiol-based redox regulation > thioredoxin reductase activities > NADPH-dependent thioredoxin reductase (8):
BolC3t18097H, BolC3t20311H, BolC4t21926H, BolC9t54228H, BolC7t46539H, BolC7t40546H, BolC3t20146H, BolC3t15159H

Redox homeostasis > thiol-based redox regulation > thioredoxin reductase activities > ferredoxin-dependent thioredoxin reductase (FTR) complex (3):
BolC2t12138H BolC3t12965H BolC4t26254H

Identifier: 10.4.1
Parent bin: Redox homeostasis > thiol-based redox regulation
Child terms with annotated genes: Redox homeostasis > thiol-based redox regulation > thioredoxin reductase activities > NADPH-dependent thioredoxin reductase (8); Redox homeostasis > thiol-based redox regulation > thioredoxin reductase activities > ferredoxin-dependent thioredoxin reductase (FTR) complex (3)
